Virion - Human immunodeficiency virus - Budorcas taxicolor (takin)
KEGG pathway btax03260
Organism: Budorcas taxicolor (takin) (Eukaryotes > Animals > Mammals > Artiodactyla)
Genes are placed on KEGG's reference pathway by orthology. The organism may not use every step.
Class: Genetic Information Processing > Information processing in viruses

## Genes
* 128049778: C-C chemokine receptor type 5 [K04180]
* CXCR4 (128070914): C-X-C chemokine receptor type 4 [K04189]
* CD4 (128048680): T-cell surface glycoprotein CD4 [K06454]
* 128051168: CD209 antigen-like protein E isoform X1 [K06563]
